A KEGG organism pathway
Organism: Corynebacterium camporealensis (Prokaryotes > Bacteria > Actinomycetota > Corynebacterium)
Projected from a reference pathway through KEGG orthologs, so not all of it need apply to this organism.

## Reaction sequence 1
(1) UDP => dUDP. dUDP + Thioredoxin disulfide + H2O <=> Thioredoxin + UDP (R02018, EC 1.17.4.1). Catalysed by ribonucleoside-diphosphate reductase alpha chain: nrdE1 (UL81_09270); ribonucleoside-diphosphate reductase beta chain: nrdF (UL81_09260).
(2) dUDP <=> dUTP. ATP + dUDP <=> ADP + dUTP (R02331, EC 2.7.4.6). Catalysed by nucleoside-diphosphate kinase: ndk (UL81_08835).
(3) dUTP => dUMP. dUTP + H2O <=> dUMP + Diphosphate (R02100, EC 3.6.1.23). Catalysed by dUTP diphosphatase: dut (UL81_06805).
(4) dUMP => dTMP. dUMP + 5,10-Methylenetetrahydrofolate <=> Dihydrofolate + dTMP (R02101, EC 2.1.1.45). Catalysed by thymidylate synthase: thyA (UL81_03670). Alternatively: 5,10-Methylenetetrahydrofolate + dUMP + NADPH + H+ <=> Tetrahydrofolate + dTMP + NADP+ (R06613, EC 2.1.1.148). Catalysed by thymidylate synthase (FAD): thyX (UL81_07120).
(5) dTMP => dTDP. ATP + dTMP <=> ADP + dTDP (R02094, EC 2.7.4.9). Catalysed by dTMP kinase: UL81_03135.
(6) dTDP <=> dTTP. ATP + dTDP <=> ADP + dTTP (R02093, EC 2.7.4.6). Catalysed by nucleoside-diphosphate kinase: ndk.

## Reaction sequence 2
(1) ADP => dADP. dADP + Thioredoxin disulfide + H2O <=> Thioredoxin + ADP (R02017, EC 1.17.4.1). Catalysed by ribonucleoside-diphosphate reductase alpha chain: nrdE1; ribonucleoside-diphosphate reductase beta chain: nrdF.
(2) dADP => dATP. ATP + dADP <=> ADP + dATP (R01137, EC 2.7.4.6). Catalysed by nucleoside-diphosphate kinase: ndk.
(3) New starting compound: GDP => dGDP. dGDP + Thioredoxin disulfide + H2O <=> GDP + Thioredoxin (R02019, EC 1.17.4.1). Catalysed by ribonucleoside-diphosphate reductase alpha chain: nrdE1; ribonucleoside-diphosphate reductase beta chain: nrdF.
(4) dGDP => dGTP. ATP + dGDP <=> ADP + dGTP (R01857, EC 2.7.4.6). Catalysed by nucleoside-diphosphate kinase: ndk.
(5) New starting compound: CDP => dCDP. dCDP + Thioredoxin disulfide + H2O <=> Thioredoxin + CDP (R02024, EC 1.17.4.1). Catalysed by ribonucleoside-diphosphate reductase alpha chain: nrdE1; ribonucleoside-diphosphate reductase beta chain: nrdF.
(6) dCDP <=> dCTP. ATP + dCDP <=> ADP + dCTP (R02326, EC 2.7.4.6). Catalysed by nucleoside-diphosphate kinase: ndk.
(7) New starting compound: UDP => dUDP. Reaction R02018 (nrdE1, nrdF), as in step 1 of reaction sequence 1.
(8) dUDP <=> dUTP. Reaction R02331 (ndk), as in step 2 of reaction sequence 1.

## Reaction sequence 3
(1) L-Glutamine => Carbamoyl phosphate. 2 ATP + L-Glutamine + HCO3- + H2O <=> 2 ADP + Orthophosphate + L-Glutamate + Carbamoyl phosphate (R00575, EC 6.3.5.5). Catalysed by carbamoyl-phosphate synthase large subunit: carB (UL81_06400); carbamoyl-phosphate synthase small subunit: carA (UL81_06405).
(2) Carbamoyl phosphate => N-Carbamoyl-L-aspartate. Carbamoyl phosphate + L-Aspartate <=> Orthophosphate + N-Carbamoyl-L-aspartate (R01397, EC 2.1.3.2). Catalysed by aspartate carbamoyltransferase catalytic subunit: pyrB (UL81_06415).
(3) N-Carbamoyl-L-aspartate <=> (S)-Dihydroorotate. (S)-Dihydroorotate + H2O <=> N-Carbamoyl-L-aspartate (R01993, EC 3.5.2.3). Catalysed by dihydroorotase: pyrC (UL81_06410).
(4) (S)-Dihydroorotate <=> Orotate. (S)-Dihydroorotate + Quinone <=> Orotate + Hydroquinone (R01868, EC 1.3.5.2). Catalysed by dihydroorotate dehydrogenase: pyrD (UL81_06085).
(5) Orotate + 5-Phospho-alpha-D-ribose 1-diphosphate <=> Orotidine 5'-phosphate. Orotidine 5'-phosphate + Diphosphate <=> Orotate + 5-Phospho-alpha-D-ribose 1-diphosphate (R01870, EC 2.4.2.10). Catalysed by orotate phosphoribosyltransferase: pyrE (UL81_10360).
(6) Orotidine 5'-phosphate => UMP. Orotidine 5'-phosphate <=> UMP + CO2 (R00965, EC 4.1.1.23). Catalysed by orotidine-5'-phosphate decarboxylase: pyrF (UL81_06395).

## Reaction sequence 4 (genes listed for only part of it)
(1) UMP <=> UDP. ATP + UMP <=> ADP + UDP (R00158, EC 2.7.4.22). Catalysed by uridylate kinase: pyrH (UL81_07335).
(2) UDP <=> UTP. ATP + UDP <=> ADP + UTP (R00156, EC 2.7.4.6). Catalysed by nucleoside-diphosphate kinase: ndk.
(3) UTP => CTP. Reaction R00571 or R00573. No gene is listed for this step.
(4) CTP <=> CDP. ATP + CDP <=> ADP + CTP (R00570, EC 2.7.4.6). Catalysed by nucleoside-diphosphate kinase: ndk.

## Further reactions
* Uracil => UMP. UMP + Diphosphate <=> Uracil + 5-Phospho-alpha-D-ribose 1-diphosphate (R00966, EC 2.4.2.9). Catalysed by uracil phosphoribosyltransferase: upp (UL81_02405); pyrimidine operon attenuation protein / uracil phosphoribosyltransferase: pyrR (UL81_06420).
* UMP => Uridine. UMP + H2O <=> Uridine + Orthophosphate (R00963, EC 3.1.3.5). Catalysed by 5'-nucleotidase: UL81_06595.
* Uridine => Uracil. Uridine + H2O <=> Uracil + D-Ribose (R01080, EC 3.2.2.3). Catalysed by inosine/uridine nucleosidase: UL81_08360.
* dUMP => dUDP. ATP + dUMP <=> ADP + dUDP (R02098, EC 2.7.4.9). Catalysed by dTMP kinase: UL81_03135.
* dUMP => Deoxyuridine. dUMP + H2O <=> Deoxyuridine + Orthophosphate (R02102, EC 3.1.3.5). Catalysed by 5'-nucleotidase: UL81_06595.
* dTMP => Thymidine. dTMP + H2O <=> Thymidine + Orthophosphate (R01569, EC 3.1.3.5). Catalysed by 5'-nucleotidase: UL81_06595.
* dTTP => dTMP. dTTP + H2O <=> dTMP + Diphosphate (R11323, EC 3.6.1.-). Catalysed by nucleoside triphosphate pyrophosphatase: UL81_02500.
* UTP => UMP. UTP + H2O <=> UMP + Diphosphate (R00662, EC 3.6.1.-). Catalysed by nucleoside triphosphate pyrophosphatase: UL81_02500.
* CTP => CMP. CTP + H2O <=> CMP + Diphosphate (R00515, EC 3.6.1.-). Catalysed by nucleoside triphosphate pyrophosphatase: UL81_02500.
* CMP => Cytidine. CMP + H2O <=> Cytidine + Orthophosphate (R00511, EC 3.1.3.5). Catalysed by 5'-nucleotidase: UL81_06595.
* CMP <=> CDP. ATP + CMP <=> ADP + CDP (R00512, EC 2.7.4.25). Catalysed by CMP/dCMP kinase: cmk (UL81_05745).
* dCMP => Deoxycytidine. dCMP + H2O <=> Deoxycytidine + Orthophosphate (R01664, EC 3.1.3.5). Catalysed by 5'-nucleotidase: UL81_06595.
* dCMP <=> dCDP. ATP + dCMP <=> ADP + dCDP (R01665, EC 2.7.4.25). Catalysed by CMP/dCMP kinase: cmk.
* 2'-Deoxy-5-hydroxymethylcytidine-5'-diphosphate => 2'-Deoxy-5-hydroxymethylcytidine-5'-triphosphate. 2'-Deoxy-5-hydroxymethylcytidine-5'-diphosphate + ATP <=> 2'-Deoxy-5-hydroxymethylcytidine-5'-triphosphate + ADP (R00139, EC 2.7.4.6). Catalysed by nucleoside-diphosphate kinase: ndk.
* dCTP => dUTP. dCTP + H2O <=> dUTP + Ammonia (R02325, EC 3.5.4.13). Catalysed by dCTP deaminase: dcd (UL81_10550).

The pathway described above: Pyrimidine metabolism - Corynebacterium camporealensis
KEGG pathway ccj00240
Class: Metabolism > Nucleotide metabolism

## Modules complete in this genome
* Deoxyribonucleotide biosynthesis, ADP/GDP/CDP/UDP => dATP/dGTP/dCTP/dUTP (M00053)
* Pyrimidine deoxyribonucleotide biosynthesis, UDP => dTTP (M00938)
